One subsystem of EMBL GEMs Rufibacter ruber CCM 8646, a genome-scale metabolic model of Rufibacter ruber CCM 8646: 22 reactions and 26 genes.
The model file names no subsystems; reactions are grouped by the subsystem or pathway that their identifiers have in BiGG, VMH, KEGG or MetaCyc, so a group may be only a fragment of its pathway.

1. Alcohol dehydrogenase (ethanol, NADP), EC 1.1.1.1, 1.1.1.184, 1.1.1.2
   Ethanol + Nicotinamide adenine dinucleotide phosphate <=> Acetaldehyde + H+ + Nicotinamide adenine dinucleotide phosphate - reduced  (cytosol)
   Genes: WP_066830157.1 or WP_066836211.1

2. Enolase, EC 4.2.1.11
   D-Glycerate 2-phosphate <=> H2O + Phosphoenolpyruvate  (cytosol)
   Genes: WP_066832410.1

3. Pyruvate kinase, EC 2.7.1.40
   ADP + H+ + Phosphoenolpyruvate => ATP + Pyruvate  (cytosol)
   Genes: WP_066830237.1 or WP_066830241.1

4. Phosphoenolpyruvate synthase, EC 2.7.9.2
   ATP + H2O + Pyruvate => AMP + 2 H+ + Phosphoenolpyruvate + Phosphate  (cytosol)
   Genes: WP_082893717.1

5. Glycine-cleavage complex, EC 1.8.1.4
   Nicotinamide adenine dinucleotide + Dihydrolipolprotein => H+ + Nicotinamide adenine dinucleotide - reduced + Lipoylprotein  (cytosol)
   Genes: WP_066834030.1

6. PEPCK re, EC 4.1.1.32
   GTP + Oxaloacetate => CO2 + GDP + Phosphoenolpyruvate  (cytosol)
   Genes: WP_066831204.1

7. Phosphoglycerate mutase, EC 5.4.2.12
   D-Glycerate 2-phosphate <=> 3-Phospho-D-glycerate  (cytosol)
   Genes: WP_066829547.1 or WP_066832702.1 or WP_066838721.1

8. Phosphoglycerate kinase, EC 2.7.2.3
   3-Phospho-D-glycerate + ATP <=> 3-Phospho-D-glyceroyl phosphate + ADP  (cytosol)
   Genes: WP_066838614.1

9. Glyceraldehyde-3-phosphate dehydrogenase, EC 1.2.1.59
   Glyceraldehyde 3-phosphate + Nicotinamide adenine dinucleotide + Phosphate <=> 3-Phospho-D-glyceroyl phosphate + H+ + Nicotinamide adenine dinucleotide - reduced  (cytosol)
   Genes: WP_066831501.1

10. Glyceraldehyde-3-phosphate dehydrogenase (NAD(P)+) (phosphorylating), EC 1.2.1.59
   3-Phospho-D-glyceroyl phosphate + H+ + Nicotinamide adenine dinucleotide phosphate - reduced => Glyceraldehyde 3-phosphate + Nicotinamide adenine dinucleotide phosphate + Phosphate  (cytosol)
   Genes: WP_066831501.1

11. Fructose-bisphosphate aldolase, EC 4.1.2.13
   D-Fructose 1,6-bisphosphate <=> Dihydroxyacetone phosphate + Glyceraldehyde 3-phosphate  (cytosol)
   Genes: WP_066836418.1

12. Triose-phosphate isomerase, EC 5.3.1.1
   Dihydroxyacetone phosphate <=> Glyceraldehyde 3-phosphate  (cytosol)
   Genes: WP_066833074.1 or WP_066838614.1

13. Fructose-bisphosphatase, EC 3.1.3.11
   D-Fructose 1,6-bisphosphate + H2O => D-Fructose 6-phosphate + Phosphate  (cytosol)
   Genes: WP_066830891.1

14. Phosphofructokinase, EC 2.7.1.11
   ATP + D-Fructose 6-phosphate => ADP + D-Fructose 1,6-bisphosphate + H+  (cytosol)
   Genes: WP_066837688.1 or WP_066837775.1

15. Glucose-6-phosphate isomerase, EC 5.3.1.9
   D-Glucose 6-phosphate <=> D-Fructose 6-phosphate  (cytosol)
   Genes: WP_066833816.1

16. Glucose-6-phosphate phosphatase, EC 3.1.3.9
   D-Glucose 6-phosphate + H2O => D-Glucose + Phosphate  (cytosol)
   Genes: WP_066835997.1

17. Hexokinase (D-glucose:ATP), EC 2.7.1.2
   ATP + D-Glucose => ADP + D-Glucose 6-phosphate + H+  (cytosol)
   Genes: WP_066830120.1 or WP_066832051.1

18. 1,4-alpha-glucan branching enzyme (glycogen -> bglycogen), EC 2.4.1.18
   Glycogen => Branching glycogen  (cytosol)

19. Glycogen debranching enzyme (bglycogen -> glycogen), EC 2.4.1.18
   Branching glycogen => Glycogen  (cytosol)
   Genes: WP_066829458.1

20. Glycogen phosphorylase
   Glycogen + Phosphate => D-Glucose 1-phosphate  (cytosol)
   Genes: WP_066836724.1

21. Glucose-1-phosphate adenylyltransferase, EC 2.7.7.27
   ATP + D-Glucose 1-phosphate + H+ => ADPglucose + Diphosphate  (cytosol)

22. Glycogen synthase (ADPGlc), EC 2.4.1.21
   ADPglucose => ADP + Glycogen + H+  (cytosol)
   Genes: WP_066830781.1 or WP_066837282.1

Genes: WP_066830157.1, WP_066836211.1, WP_066832410.1, WP_066836418.1, WP_066830891.1, WP_066835997.1, WP_066831501.1, WP_066834030.1, WP_066836724.1, WP_066830781.1, WP_066837282.1, WP_066829458.1, WP_066830120.1, WP_066832051.1, WP_066831204.1, WP_066837688.1, WP_066837775.1, WP_066833816.1, WP_066838614.1, WP_066829547.1, WP_066832702.1, WP_066838721.1, WP_082893717.1, WP_066830237.1, WP_066830241.1, WP_066833074.1

Subsystem: Glycolysis / Gluconeogenesis